Organism: Mycobacterium asiaticum. Proteins placed by automatic annotation (unreviewed entries).

Sub-pathway: L-serine from 3-phospho-D-glycerate
Step 1 of 3: phosphoglycerate dehydrogenase (EC 1.1.1.95); 2-oxoglutarate reductase (EC 1.1.1.399). Genes: A5636_04800 (A0A1A3N3P2)
  (2R)-3-phosphoglycerate + NAD(+) = 3-phosphooxypyruvate + NADH + H(+) [RHEA:12641]
  (R)-2-hydroxyglutarate + NAD(+) = 2-oxoglutarate + NADH + H(+) [RHEA:49612]
Step 2 of 3: phosphoserine transaminase (EC 2.6.1.52). Genes: serC (A5636_02105, A0A1A3N9K1)
  O-phospho-L-serine + 2-oxoglutarate = 3-phosphooxypyruvate + L-glutamate [RHEA:14329]
  4-(phosphooxy)-L-threonine + 2-oxoglutarate = (R)-3-hydroxy-2-oxo-4-phosphooxybutanoate + L-glutamate [RHEA:16573]
Step 3 of 3: phosphoserine phosphatase (EC 3.1.3.3). Genes: A5636_05190 (A0A1A3N3V7)
  O-phospho-D-serine + H2O = D-serine + phosphate [RHEA:24873]
  O-phospho-L-serine + H2O = L-serine + phosphate [RHEA:21208]

Pathway: L-serine biosynthesis (amino-acid biosynthesis) in Mycobacterium asiaticum.
